Naphthalene degradation - Pseudoalteromonas distincta
KEGG pathway pdv00626
Organism: Pseudoalteromonas distincta (Prokaryotes > Bacteria > other Gammaproteobacteria > Pseudoalteromonas)
Genes are placed on KEGG's reference pathway by orthology. The organism may not use every step.
Class: Metabolism > Xenobiotics biodegradation and metabolism

## Reactions
* 1-Hydroxymethylnaphthalene => 1-Naphthaldehyde. 1-Hydroxymethylnaphthalene + NAD+ <=> 1-Naphthaldehyde + NADH + H+ (R06917, EC 1.1.1.1). Catalysed by S-(hydroxymethyl)glutathione dehydrogenase / alcohol dehydrogenase: FFU37_06065; alcohol dehydrogenase, propanol-preferring: adhP (FFU37_17095).
* (2-Naphthyl)methanol => 2-Naphthaldehyde. (2-Naphthyl)methanol + NAD+ <=> 2-Naphthaldehyde + NADH + H+ (R06927, EC 1.1.1.1). Catalysed by S-(hydroxymethyl)glutathione dehydrogenase / alcohol dehydrogenase: FFU37_06065; alcohol dehydrogenase, propanol-preferring: adhP.
